# Cell cycle organisation > DNA replication > preinitiation > MCM replicative DNA helicase complex > component MCM3

Organism: Miscanthus sinensis
Source: MapMan bin assignment (PLAZA 5.0)

Genes assigned to this bin (3):
- Misin11G085600
- Misin16G174200
- Misin17G173100

Identifier: 13.2.1.2.2
Parent bin: Cell cycle organisation > DNA replication > preinitiation > MCM replicative DNA helicase complex
